Quorum sensing - Staphylothermus marinus
KEGG pathway smr02024
Organism: Staphylothermus marinus (Prokaryotes > Archaea > Thermoproteota > Staphylothermus)
Derived from the reference map by orthology, which does not show that the pathway is active here.
Class: Cellular Processes > Cellular community - prokaryotes

## Genes
* Smar_0274: extracellular solute-binding protein, family 5 [K02035]
* Smar_0346: extracellular solute-binding protein, family 5 [K02035]
* Smar_1332: putative oligopeptide transport system substrate-binding protein [K02035]
* Smar_0273: binding-protein-dependent transport systems inner membrane component [K02033]
* Smar_0345: binding-protein-dependent transport systems inner membrane component [K02033]
* Smar_1333: binding-protein-dependent transport systems inner membrane component [K02033]
* Smar_0272: binding-protein-dependent transport systems inner membrane component [K02034]
* Smar_0344: binding-protein-dependent transport systems inner membrane component [K02034]
* Smar_1334: binding-protein-dependent transport systems inner membrane component [K02034]
* Smar_0271: oligopeptide/dipeptide ABC transporter, ATPase subunit [K02031]
* Smar_0343: oligopeptide/dipeptide ABC transporter, ATPase subunit [K02031]
* Smar_1329: oligopeptide/dipeptide ABC transporter, ATPase subunit [K02031]
* Smar_0342: oligopeptide/dipeptide ABC transporter, ATPase subunit [K02032]
* Smar_1330: oligopeptide/dipeptide ABC transporter, ATPase subunit [K02032]
* Smar_1042: protein translocase subunit secY/sec61 alpha [K03076]
* Smar_1091: signal recognition particle-docking protein FtsY [K03110]
* Smar_0772: signal recognition particle subunit FFH/SRP54 (srp54) [K03106; EC 3.6.5.4]
* Smar_1100: hypothetical protein [K20487; EC 2.7.13.3]
